Photosystem I in Rhizobacter gummiphilus NS21

Genome GCF_002116905.1 (Betaproteobacteria); 2 of 17 orthologous groups present.

- PsaC, Photosystem I reaction center iron-sulfur center subunit VII, PsaC (COG5703): A4W93_RS15305 (WP_085751424.1, 106 aa)
- Ycf37, Photosystem I assembly protein Ycf37, contains TPR repeats (COG5714): A4W93_RS14340 (WP_085751244.1, 346 aa)
Not found in this genome: PsaA (COG5701), PsaB (COG5702), PsaD (COG5704), PsaE (COG5705), PsaF (COG5706), PsaI (COG5707), PsaJ (COG5708), PsaK (COG5709), PsaL (COG5710), PsaM (COG5711), Ycf4 (COG5712), Ycf3 (COG5713), Ycf33 (COG5715), LHCA5 (COG5743), PsaX (COG5745)
